F11R
Organism: Homo sapiens
Modification: phosphorylation
Evidence: text mining, prediction, high-throughput screens or automatic expansion of pathway diagrams; not curated as such by hand; the effect may be indirect
Protein name: Junctional adhesion molecule A

Proteins and sites reported downstream:
- MAPK1: Thr185 [NCI-PID; PMID 12750158, 9490736]; Tyr187 [NCI-PID; PMID 12750158, 9490736]
- MAPK3: Thr202 [NCI-PID; PMID 12750158, 9490736]; Tyr204 [NCI-PID; PMID 12750158, 9490736]